Organism: Homo sapiens

Components:
- PRPH2 (Peripherin-2, UniProt P23942)
- AQP2 (Aquaporin-2, UniProt P41181)
- CPNE9 (Copine-9, UniProt Q8IYJ1)
- CPNE5 (Copine-5, UniProt Q9HCH3)

hu.MAP: huMAP3_10224.1
Evidence: machine learning method evidence used in automatic assertion (ECO:0008004)

Complex: Predicted complex AQP2-CPNE5-CPNE9-PRPH2
Complex Portal accession: CPX-19091